MapMan bin: Solute transport > carrier-mediated transport > APC superfamily
Species: Cucumis sativus
Database: MapMan bin assignment (MapMan store resource 536)
Identifier: 24.2.3
Parent bin: Solute transport > carrier-mediated transport
Child terms with annotated genes: Solute transport > carrier-mediated transport > APC superfamily > SulP family (15); Solute transport > carrier-mediated transport > APC superfamily > metal cation transporter (NRAMP) (4); Solute transport > carrier-mediated transport > APC superfamily > potassium cation transporter (HAK/KUP/KT) (15); Solute transport > carrier-mediated transport > APC superfamily > NCS-1 family (1); Solute transport > carrier-mediated transport > APC superfamily > NCS-2 family (11); Solute transport > carrier-mediated transport > APC superfamily > AAAP family (42); Solute transport > carrier-mediated transport > APC superfamily > APC family (13); Solute transport > carrier-mediated transport > APC superfamily > borate transporter (BOR) (4); Solute transport > carrier-mediated transport > APC superfamily > proton:urea symporter (DUR) (1); Solute transport > carrier-mediated transport > APC superfamily > aromatic amino acid transporter (HAAAP) (2); Solute transport > carrier-mediated transport > APC superfamily > cation:chloride co-transporter (CCC) (1)

Solute transport > carrier-mediated transport > APC superfamily > SulP family (15):
csav3_7g027830 csav3_4g028730 csav3_5g023720 csav3_5g023640 csav3_7g033120 csav3_4g004820 csav3_7g032820 csav3_1g030710 csav3_2g031590 csav3_3g012960 csav3_7g006330 csav3_5g026240 csav3_1g030670 csav3_5g013270 csav3_ung188490

Solute transport > carrier-mediated transport > APC superfamily > metal cation transporter (NRAMP) (4):
csav3_3g032820, csav3_3g032470, csav3_6g034190, csav3_2g035360

Solute transport > carrier-mediated transport > APC superfamily > potassium cation transporter (HAK/KUP/KT) (15):
- csav3_5g037270
- csav3_3g042200
- csav3_4g009430
- csav3_4g002080
- csav3_7g029020
- csav3_5g015530
- csav3_1g036370
- csav3_5g031690
- csav3_4g000620
- csav3_7g028990
- csav3_1g010210
- csav3_7g029000
- csav3_5g010840
- csav3_3g019990
- csav3_1g010220

Solute transport > carrier-mediated transport > APC superfamily > NCS-1 family (1):
- csav3_3g036500

Solute transport > carrier-mediated transport > APC superfamily > NCS-2 family (11):
csav3_5g031810 csav3_1g001720 csav3_3g006910 csav3_4g035120 csav3_1g033230 csav3_1g000780 csav3_6g002230 csav3_4g000150 csav3_6g015260 csav3_4g033990 csav3_1g014520

Solute transport > carrier-mediated transport > APC superfamily > AAAP family (42):
csav3_4g026200 csav3_3g040210 csav3_7g001900 csav3_5g012350 csav3_2g009750 csav3_4g035330 csav3_6g001170 csav3_3g041450 csav3_2g033110 csav3_4g030920 csav3_3g034000 csav3_5g030520 csav3_5g009010 csav3_5g034060 csav3_6g001710 csav3_5g023170 csav3_5g035690 csav3_4g031540 csav3_7g032130 csav3_3g027290 csav3_6g034130 csav3_4g006450 csav3_5g010690 csav3_4g013440 csav3_6g036610
csav3_5g035680 csav3_7g001470 csav3_3g048350 csav3_ung115940 csav3_6g010130 csav3_7g000890 csav3_3g040190 csav3_1g012100 csav3_5g010710 csav3_2g015870 csav3_5g032720 csav3_5g002130 csav3_5g008740 csav3_4g028060 csav3_5g036080 csav3_5g035700 csav3_4g033940

Solute transport > carrier-mediated transport > APC superfamily > APC family (13):
- csav3_1g010080
- csav3_1g037390
- csav3_1g043680
- csav3_3g030290
- csav3_3g049800
- csav3_4g007780
- csav3_4g011950
- csav3_4g011960
- csav3_5g034670
- csav3_5g039510
- csav3_6g004330
- csav3_6g008570
- csav3_7g007920

Solute transport > carrier-mediated transport > APC superfamily > borate transporter (BOR) (4):
- csav3_1g008550
- csav3_2g031820
- csav3_3g026630
- csav3_3g031650

Solute transport > carrier-mediated transport > APC superfamily > proton:urea symporter (DUR) (1):
csav3_3g001000

Solute transport > carrier-mediated transport > APC superfamily > aromatic amino acid transporter (HAAAP) (2):
- csav3_1g041910
- csav3_6g036380

Solute transport > carrier-mediated transport > APC superfamily > cation:chloride co-transporter (CCC) (1):
csav3_1g037400
